# Lysine biosynthesis - Ahrensia marina
KEGG pathway amax00300
Organism: Ahrensia marina (Prokaryotes > Bacteria > Alphaproteobacteria > Ahrensia)
The steps and any description are KEGG's general ones. This genome's genes are matched to them by orthology.
Class: Metabolism > Amino acid metabolism

Lysine biosynthesis, succinyl-DAP pathway, aspartate => lysine (module M00016, complete in this genome):
1. L-Aspartate => 4-Phospho-L-aspartate. ATP + L-Aspartate <=> ADP + 4-Phospho-L-aspartate (R00480, EC 2.7.2.4). Catalysed by aspartate kinase: ABWH92_05890.
2. 4-Phospho-L-aspartate => L-Aspartate 4-semialdehyde. L-Aspartate 4-semialdehyde + Orthophosphate + NADP+ <=> 4-Phospho-L-aspartate + NADPH + H+ (R02291, EC 1.2.1.11). Catalysed by aspartate-semialdehyde dehydrogenase: ABWH92_05610.
3. L-Aspartate 4-semialdehyde => (2S,4S)-4-Hydroxy-2,3,4,5-tetrahydrodipicolinate. L-Aspartate 4-semialdehyde + Pyruvate <=> (2S,4S)-4-Hydroxy-2,3,4,5-tetrahydrodipicolinate + H2O (R10147, EC 4.3.3.7). Catalysed by 4-hydroxy-tetrahydrodipicolinate synthase: ABWH92_06700, ABWH92_06760, ABWH92_08505, dapA (ABWH92_14950), ABWH92_17030, ABWH92_17825.
4. (2S,4S)-4-Hydroxy-2,3,4,5-tetrahydrodipicolinate => 2,3,4,5-Tetrahydrodipicolinate. 2,3,4,5-Tetrahydrodipicolinate + NAD+ + H2O <=> (2S,4S)-4-Hydroxy-2,3,4,5-tetrahydrodipicolinate + NADH + H+ (R04198, EC 1.17.1.8). Catalysed by 4-hydroxy-tetrahydrodipicolinate reductase: dapB (ABWH92_03575). Alternatively: 2,3,4,5-Tetrahydrodipicolinate + NADP+ + H2O <=> (2S,4S)-4-Hydroxy-2,3,4,5-tetrahydrodipicolinate + NADPH + H+ (R04199, EC 1.17.1.8). Catalysed by 4-hydroxy-tetrahydrodipicolinate reductase: dapB.
5. 2,3,4,5-Tetrahydrodipicolinate => N-Succinyl-2-L-amino-6-oxoheptanedioate. Succinyl-CoA + 2,3,4,5-Tetrahydrodipicolinate + H2O <=> CoA + N-Succinyl-2-L-amino-6-oxoheptanedioate (R04365, EC 2.3.1.117). Catalysed by 2,3,4,5-tetrahydropyridine-2,6-dicarboxylate N-succinyltransferase: dapD (ABWH92_01060).
6. N-Succinyl-2-L-amino-6-oxoheptanedioate <=> N-Succinyl-LL-2,6-diaminoheptanedioate. N-Succinyl-LL-2,6-diaminoheptanedioate + 2-Oxoglutarate <=> N-Succinyl-2-L-amino-6-oxoheptanedioate + L-Glutamate (R04475, EC 2.6.1.17). Catalysed by acetylornithine/N-succinyldiaminopimelate aminotransferase: ABWH92_02995; N-succinyldiaminopimelate aminotransferase: ABWH92_18030.
7. N-Succinyl-LL-2,6-diaminoheptanedioate => LL-2,6-Diaminoheptanedioate. N-Succinyl-LL-2,6-diaminoheptanedioate + H2O <=> Succinate + LL-2,6-Diaminoheptanedioate (R02734, EC 3.5.1.18). Catalysed by succinyl-diaminopimelate desuccinylase: dapE (ABWH92_01075).
8. LL-2,6-Diaminoheptanedioate <=> meso-2,6-Diaminoheptanedioate (R02735, EC 5.1.1.7). Catalysed by diaminopimelate epimerase: dapF (ABWH92_05665).
9. meso-2,6-Diaminoheptanedioate => L-Lysine. meso-2,6-Diaminoheptanedioate <=> L-Lysine + CO2 (R00451, EC 4.1.1.20). Catalysed by diaminopimelate decarboxylase: lysA (ABWH92_05005).

Further reactions:
  meso-2,6-Diaminoheptanedioate => UDP-N-acetylmuramoyl-L-alanyl-gamma-D-glutamyl-meso-2,6-diaminopimelate. ATP + UDP-N-acetylmuramoyl-L-alanyl-D-glutamate + meso-2,6-Diaminoheptanedioate <=> ADP + Orthophosphate + UDP-N-acetylmuramoyl-L-alanyl-gamma-D-glutamyl-meso-2,6-diaminopimelate (R02788, EC 6.3.2.13). Catalysed by UDP-N-acetylmuramoyl-L-alanyl-D-glutamate--2,6-diaminopimelate ligase: ABWH92_10990.
  UDP-N-acetylmuramoyl-L-alanyl-gamma-D-glutamyl-meso-2,6-diaminopimelate => UDP-N-acetylmuramoyl-L-alanyl-D-glutamyl-6-carboxy-L-lysyl-D-alanyl-D-alanine. ATP + UDP-N-acetylmuramoyl-L-alanyl-gamma-D-glutamyl-meso-2,6-diaminopimelate + D-Alanyl-D-alanine <=> ADP + Orthophosphate + UDP-N-acetylmuramoyl-L-alanyl-D-glutamyl-6-carboxy-L-lysyl-D-alanyl-D-alanine (R04617, EC 6.3.2.10). Catalysed by UDP-N-acetylmuramoyl-tripeptide--D-alanyl-D-alanine ligase: ABWH92_10995.
  L-Homoserine <=> L-Aspartate 4-semialdehyde. L-Homoserine + NAD+ <=> L-Aspartate 4-semialdehyde + NADH + H+ (R01773, EC 1.1.1.3). Catalysed by homoserine dehydrogenase: ABWH92_15700.
  L-Homoserine <=> L-Aspartate 4-semialdehyde. L-Homoserine + NADP+ <=> L-Aspartate 4-semialdehyde + NADPH + H+ (R01775, EC 1.1.1.3). Catalysed by homoserine dehydrogenase: ABWH92_15700.

Modules complete in this genome:
  Lysine biosynthesis, succinyl-DAP pathway, aspartate => lysine (M00016)
